# Vesicle trafficking > post-Golgi trafficking > vesicle tethering > TRAPP-II complex-specific components

Organism: Arabidopsis thaliana
Source: MapMan bin assignment (PLAZA 5.0)

Vesicle trafficking > post-Golgi trafficking > vesicle tethering > TRAPP-II complex-specific components > component TRS120/VAN4 (1):
- TRS120 (TRS120)

Vesicle trafficking > post-Golgi trafficking > vesicle tethering > TRAPP-II complex-specific components > component TRS130/CLUB (1):
CLUB

Vesicle trafficking > post-Golgi trafficking > vesicle tethering > TRAPP-II complex-specific components > component TRAPPC2L (1):
AT2G20930

Vesicle trafficking > post-Golgi trafficking > vesicle tethering > TRAPP-II complex-specific components > component TRAPPC13 (1):
- AT2G47960 (trafficking protein particle complex subunit-like protein)

Vesicle trafficking > post-Golgi trafficking > vesicle tethering > TRAPP-II complex-specific components > plant-specific component TRIPP (1):
AT3G17900

Identifier: 22.3.4.6
Parent bin: Vesicle trafficking > post-Golgi trafficking > vesicle tethering
Child terms with annotated genes: Vesicle trafficking > post-Golgi trafficking > vesicle tethering > TRAPP-II complex-specific components > component TRS120/VAN4 (1); Vesicle trafficking > post-Golgi trafficking > vesicle tethering > TRAPP-II complex-specific components > component TRS130/CLUB (1); Vesicle trafficking > post-Golgi trafficking > vesicle tethering > TRAPP-II complex-specific components > component TRAPPC2L (1); Vesicle trafficking > post-Golgi trafficking > vesicle tethering > TRAPP-II complex-specific components > component TRAPPC13 (1); Vesicle trafficking > post-Golgi trafficking > vesicle tethering > TRAPP-II complex-specific components > plant-specific component TRIPP (1)
